Organism: Aquipseudomonas campi. Proteins placed by automatic annotation (unreviewed entries).

Sub-pathway: glutathione from L-cysteine and L-glutamate
Step 1 of 2: glutamate--cysteine ligase (EC 6.3.2.2). Genes: gshA (HNE05_16370, A0A6M8FVJ9)
  L-cysteine + L-glutamate + ATP = gamma-L-glutamyl-L-cysteine + ADP + phosphate + H(+) [RHEA:13285]
Step 2 of 2: glutathione synthase (EC 6.3.2.3). Genes: gshB (HNE05_16810, A0A6M8FC95)
  gamma-L-glutamyl-L-cysteine + glycine + ATP = glutathione + ADP + phosphate + H(+) [RHEA:13557]

Pathway: glutathione biosynthesis (sulfur metabolism) in Aquipseudomonas campi.
